A KEGG organism pathway
Organism: Homalodisca vitripennis (glassy-winged sharpshooter) (Eukaryotes > Animals > Insects > other Insecta)
Derived from the reference map by orthology, which does not show that the pathway is active here.

## Genes
  124370957: LOW QUALITY PROTEIN: collagen alpha-1(I) chain-like [K06236]
  124360239: collagen alpha-1(XI) chain-like isoform X1 [K19721]
  124371409: LOW QUALITY PROTEIN: collagen alpha-1(II) chain-like [K19721]
  124354367: collagen alpha-2(IX) chain-like isoform X1 [K08131]
  124370958: collagen alpha-1(II) chain-like [K08131]
  Tsp (124354834): cartilage oligomeric matrix protein [K04659]
  124365893: fibrillin-2-like [K23342]
  124356703: collagen alpha-2(IV) chain-like [K06237]
  Col4a1 (124364182): collagen alpha-1(IV) chain [K06237]
  vkg (124364183): collagen alpha-5(IV) chain [K06237]
  124357950: fibrillin-1-like isoform X1 [K17307]
  124369674: fibulin-1-like [K17307]
  124356857: nidogen isoform X1 [K06826]
  124363248: syndecan-like [K16336]
  124361818: LOW QUALITY PROTEIN: agrin-like [K06254]
  124362396: agrin-like [K06254]
  wb (124364643): laminin subunit alpha-1 isoform X1 [K05637]
  124355112: integrin beta-PS-like [K05719]
  124366177: LOW QUALITY PROTEIN: integrin beta-PS-like [K05719]
  124366332: LOW QUALITY PROTEIN: integrin beta-PS-like [K05719]
  124366868: LOW QUALITY PROTEIN: integrin beta-PS-like [K05719]
  rhea (124369999): talin-2 isoform X1 [K06271]
  Vinc (124357593): vinculin isoform X1 [K05700]
  124353921: actin, cytoplasmic A3a [K05692]
  124353922: actin-5C [K05692]
  124360001: actin, clone 403-like [K05692]
  124362173: actin, muscle [K05692]
  Dg (124355385): LOW QUALITY PROTEIN: dystroglycan 1 [K06265]
  Scgalpha (124359424): alpha-sarcoglycan isoform X1 [K27061]
  124353084: beta-sarcoglycan-like [K12566]
  124372527: beta-sarcoglycan-like [K12566]
  124368718: delta-sarcoglycan-like [K12563]
  124360212: sodium/potassium-transporting ATPase subunit alpha-like [K01539; EC 7.2.2.13]
  Atpalpha (124373301): sodium/potassium-transporting ATPase subunit alpha isoform X1 [K01539; EC 7.2.2.13]
  124364563: sodium/potassium-transporting ATPase subunit beta-2-like isoform X1 [K01540]
  124364681: sodium/potassium-transporting ATPase subunit beta-2-like [K01540]
  124364682: sodium/potassium-transporting ATPase subunit beta-2-like [K01540]
  124364685: sodium/potassium-transporting ATPase subunit beta-2-like [K01540]
  nrv2 (124364871): sodium/potassium-transporting ATPase subunit beta-2 [K01540]
  124360646: LOW QUALITY PROTEIN: spectrin alpha chain-like [K06114]
  124357141: LOW QUALITY PROTEIN: spectrin beta chain-like [K06115]
  124361291: LOW QUALITY PROTEIN: spectrin alpha chain-like [K06115]
  124374212: LOW QUALITY PROTEIN: spectrin beta chain-like [K06115]
  124358006: LOW QUALITY PROTEIN: muscle LIM protein Mlp84B-like [K09377]
  Mhc (124367531): myosin heavy chain, muscle isoform X1 [K17751]
  zip (124353977): myosin heavy chain, non-muscle isoform X1 [K10352]
  TpnT (124357889): troponin T isoform X1 [K12046]
  Tm1 (124365721): tropomyosin Per a 7.0102 isoform X1 [K10373]
  Tm2 (124365933): tropomyosin-1 isoform X1 [K10373]
  124365929: LOW QUALITY PROTEIN: titin-like [K12567; EC 2.7.11.1]
  cpa (124369004): F-actin-capping protein subunit alpha [K10364]
  124362772: F-actin-capping protein subunit beta [K10365]
  124372556: F-actin-capping protein subunit beta [K10365]
  Frl (124365778): formin-like protein isoform X1 [K23957]
  form3 (124360594): LOW QUALITY PROTEIN: formin-J [K23958]
  DAAM (124358124): LOW QUALITY PROTEIN: disheveled-associated activator of morphogenesis 1 [K04512]
  dia (124369141): protein diaphanous [K05745]
  Eno (124366304): LOW QUALITY PROTEIN: enolase [K01689; EC 4.2.1.11]
  124359187: ankyrin-3-like isoform X1 [K09255]
  124359658: ankyrin-3-like isoform X1 [K09255]
  Tmem43 (124370013): transmembrane protein 43 homolog [K27488]
  LBR (124361201): delta(14)-sterol reductase TM7SF2 [K19532; EC 1.3.1.70]
  124355308: lamin Dm0-like [K07611]
  124355312: lamin Dm0-like [K07611]

Name of this pathway: Cytoskeleton in muscle cells - Homalodisca vitripennis (glassy-winged sharpshooter)
KEGG pathway hvi04820
Class: Cellular Processes > Cell motility
